N-glycan degradation in Beauveria bassiana ARSEF 2860

Class: Glycan metabolism. Proteins placed by automatic annotation (unreviewed entries).

Other members. Genes: BBA_05612 (J5JR93)
